Organism: Croceimicrobium hydrocarbonivorans A20-9, genome GCF_014524565.1 (Bacteroidota); 36 of 67 orthologous groups of one pathway present.

- DusA, tRNA-dihydrouridine synthase (COG0042; EC 1.3.1.91): H4K34_RS06835 (WP_210760078.1, 333 aa)
  (1) 5,6-dihydrouridine(20) in tRNA + NADP(+) = uridine(20) in tRNA + NADPH + H(+). (2) 5,6-dihydrouridine(20) in tRNA + NAD(+) = uridine(20) in tRNA + NADH + H(+)
- MiaA, tRNA A37 N6-isopentenylltransferase MiaA (COG0324; EC 2.5.1.75): H4K34_RS01230 (WP_246452168.1, 300 aa)
  adenosine(37) in tRNA + dimethylallyl diphosphate = N(6)-dimethylallyladenosine(37) in tRNA + diphosphate
- MiaB, tRNA A37 methylthiotransferase MiaB (COG0621; EC 2.8.4.3): H4K34_RS06000 (WP_210760545.1, 483 aa), H4K34_RS14170 (WP_210758047.1, 432 aa), H4K34_RS16010 (WP_210758396.1, 446 aa)
  N(6)-dimethylallyladenosine(37) in tRNA + (sulfur carrier)-SH + AH2 + 2 S-adenosyl-L-methionine = 2-methylsulfanyl-N(6)-dimethylallyladenosine(37) in tRNA + (sulfur carrier)-H + 5'-deoxyadenosine + L-methionine + A + S-adenosyl-L-homocysteine + 2 H(+)
- MiaE, tRNA isopentenyl-2-thiomethyl-A37 hydroxylase MiaE (COG4445): H4K34_RS01450 (WP_210760515.1, 193 aa)
- TsaB, tRNA A37 threonylcarbamoyladenosine modification protein TsaB (COG1214): H4K34_RS10845 (WP_210757442.1, 225 aa)
- TsaC, tRNA A37 threonylcarbamoyladenosine synthetase subunit TsaC/SUA5/YrdC (COG0009; EC 2.7.7.87): H4K34_RS01910 (WP_246452174.1, 316 aa), H4K34_RS16755 (WP_210758535.1, 207 aa)
  L-threonine + hydrogencarbonate + ATP = L-threonylcarbamoyladenylate + diphosphate + H2O
- TsaD, tRNA A37 threonylcarbamoyltransferase TsaD (COG0533; EC 2.3.1.234): H4K34_RS15660 (WP_210758328.1, 339 aa)
  L-threonylcarbamoyladenylate + adenosine(37) in tRNA = N(6)-L-threonylcarbamoyladenosine(37) in tRNA + AMP + H(+)
- TsaE, tRNA A37 threonylcarbamoyladenosine biosynthesis protein TsaE (COG0802): H4K34_RS05635 (WP_210759849.1, 143 aa)
- TcdA, tRNA A37 threonylcarbamoyladenosine dehydratase (COG1179): H4K34_RS01125 (WP_281384685.1, 779 aa)
- TrmB, tRNA G46 N7-methylase TrmB (COG0220; EC 2.1.1.33): H4K34_RS09915 (WP_210757264.1, 224 aa)
  guanosine(46) in tRNA + S-adenosyl-L-methionine = N(7)-methylguanosine(46) in tRNA + S-adenosyl-L-homocysteine
- TrmD, tRNA G37 N-methylase TrmD (COG0336; EC 2.1.1.228): H4K34_RS00470 (WP_210758871.1, 231 aa)
  guanosine(37) in tRNA + S-adenosyl-L-methionine = N(1)-methylguanosine(37) in tRNA + S-adenosyl-L-homocysteine + H(+)
- MnmA, tRNA U34 2-thiouridine synthase MnmA/TrmU, contains the PP-loop ATPase domain (COG0482; EC 2.8.1.13): H4K34_RS16800 (WP_210758543.1, 394 aa)
  S-sulfanyl-L-cysteinyl-[protein] + uridine(34) in tRNA + AH2 + ATP = 2-thiouridine(34) in tRNA + L-cysteinyl-[protein] + A + AMP + diphosphate + H(+)
- MnmC, tRNA U34 5-methylaminomethyl-2-thiouridine-forming methyltransferase MnmC (COG4121; EC 2.1.1.61): H4K34_RS13475 (WP_210757912.1, 224 aa)
  5-aminomethyl-2-thiouridine(34) in tRNA + S-adenosyl-L-methionine = 5-methylaminomethyl-2-thiouridine(34) in tRNA + S-adenosyl-L-homocysteine + H(+)
- MnmE, tRNA U34 5-carboxymethylaminomethyl modifying GTPase MnmE/TrmE (COG0486): H4K34_RS17745 (WP_210758726.1, 467 aa)
- MnmG, tRNA U34 5-carboxymethylaminomethyl modifying enzyme MnmG/GidA (COG0445): H4K34_RS08385 (WP_210760373.1, 623 aa)
- PcnB, tRNA nucleotidyltransferase/poly(A) polymerase (COG0617; EC 2.7.7.72): H4K34_RS01200 (WP_210759015.1, 475 aa)
  a tRNA precursor + 2 CTP + ATP = a tRNA with a 3' CCA end + 3 diphosphate
- QueA, S-adenosylmethionine:tRNA-ribosyltransferase-isomerase (queuine synthetase) (COG0809; EC 2.4.99.17): H4K34_RS10540 (WP_210760575.1, 349 aa), H4K34_RS18065 (WP_210758778.1, 401 aa)
  7-aminomethyl-7-carbaguanosine(34) in tRNA + S-adenosyl-L-methionine = epoxyqueuosine(34) in tRNA + adenine + L-methionine + 2 H(+)
- QueD, 6-pyruvoyl-tetrahydropterin synthase (COG0720; EC 4.1.2.50): H4K34_RS01070 (WP_210758989.1, 135 aa), H4K34_RS05305 (WP_210759784.1, 150 aa), H4K34_RS10935 (WP_210757460.1, 136 aa)
  7,8-dihydroneopterin 3'-triphosphate + H2O = 6-carboxy-5,6,7,8-tetrahydropterin + triphosphate + acetaldehyde + 2 H(+)
- QueE, 7-carboxy-7-deazaguanine synthase NrdG/QueE (COG0602; EC:4.3.99.3): H4K34_RS15560 (WP_210758310.1, 209 aa)
  6-carboxy-5,6,7,8-tetrahydropterin + H(+) = 7-carboxy-7-carbaguanine + NH4(+)
- QueG, Epoxyqueuosine reductase QueG (queuosine biosynthesis) (COG1600; EC 1.17.99.6): H4K34_RS10745 (WP_210757424.1, 312 aa)
  epoxyqueuosine(34) in tRNA + AH2 = queuosine(34) in tRNA + A + H2O
- SpoU, tRNA G18 (ribose-2'-O)-methylase SpoU (COG0566; EC 2.1.1.34): H4K34_RS00975 (WP_210758971.1, 231 aa), H4K34_RS01290 (WP_246452169.1, 249 aa), H4K34_RS03215 (WP_210759392.1, 234 aa), H4K34_RS11915 (WP_210757618.1, 175 aa)
  guanosine(18) in tRNA + S-adenosyl-L-methionine = 2'-O-methylguanosine(18) in tRNA + S-adenosyl-L-homocysteine + H(+)
- TadA, tRNA(Arg) A34 adenosine deaminase TadA (COG0590; EC 3.5.4.33): H4K34_RS09525 (WP_210757192.1, 148 aa), H4K34_RS14745 (WP_210758156.1, 171 aa)
  adenosine(34) in tRNA + H2O + H(+) = inosine(34) in tRNA + NH4(+)
- RluF, tRNA(Tyr)-35 pseudouridylate synthase RluF (COG1187): H4K34_RS06175 (WP_210759951.1, 296 aa)
- Tgt, Queuine/archaeosine tRNA-ribosyltransferase (COG0343; EC 2.4.2.29): H4K34_RS04225 (WP_210759587.1, 376 aa)
  7-aminomethyl-7-carbaguanine + guanosine(34) in tRNA = 7-aminomethyl-7-carbaguanosine(34) in tRNA + guanine
- TilS, tRNA(Ile)-lysidine synthase TilS/MesJ or tRNA-C32 2-thiocytidine synthase TtcA (COG0037; EC 6.3.4.19;EC 2.8.1.-): H4K34_RS05385 (WP_210759800.1, 436 aa)
  cytidine(34) in tRNA(Ile2) + L-lysine + ATP = lysidine(34) in tRNA(Ile2) + AMP + diphosphate + H(+)
- Trm4, tRNA-C34 or C48 C5-methylase Trm4/Trm9 (COG0144; EC:2.1.1.229;EC 2.1.1.-): H4K34_RS00340 (WP_210758846.1, 403 aa)
  5-(carboxymethyl)uridine(34) in tRNA + S-adenosyl-L-methionine = 5-(2-methoxy-2-oxoethyl)uridine(34) in tRNA + S-adenosyl-L-homocysteine
- TrmA, tRNA/tmRNA/rRNA uracil-C5-methylase, TrmA/RlmC/RlmD family (COG2265; EC 2.1.1.35;EC 2.1.1.189;EC 2.1.1.190): H4K34_RS15310 (WP_210758263.1, 482 aa)
  uridine(54) in tRNA + S-adenosyl-L-methionine = 5-methyluridine(54) in tRNA + S-adenosyl-L-homocysteine + H(+); uridine(747) in 23S rRNA + S-adenosyl-L-methionine = 5-methyluridine(747) in 23S rRNA + S-adenosyl-L-homocysteine + H(+); uridine(1939) in 23S rRNA + S-adenosyl-L-methionine = 5-methyluridine(1939) in 23S rRNA + S-adenosyl-L-homocysteine + H(+)
- Dcm, tRNA-C38 C5-methylase DNMT2/TRDMT1 (COG0270; EC 2.1.1.204): H4K34_RS11190 (WP_210757511.1, 289 aa), H4K34_RS14890 (WP_210758183.1, 550 aa)
  cytidine(38) in tRNA + S-adenosyl-L-methionine = 5-methylcytidine(38) in tRNA + S-adenosyl-L-homocysteine + H(+)
- CmoB, tRNA-U34 carboxymethyltransferase CmoB (COG0500; EC 2.5.1.-): H4K34_RS00070 (WP_246452160.1, 191 aa), H4K34_RS05625 (WP_210759847.1, 253 aa)
- CmoM, tRNA-U34 5-carboxymethoxyuridine methylase CmoM (COG2227; EC:2.1.1.-): H4K34_RS00710 (WP_210758918.1, 210 aa), H4K34_RS01980 (WP_210759163.1, 247 aa), H4K34_RS07260 (WP_210760158.1, 266 aa), H4K34_RS08390 (WP_210760374.1, 293 aa), H4K34_RS10465 (WP_210757370.1, 616 aa)
- TapT, tRNA-U47 aminocarboxypropyltransferase TapT (COG1187; EC:2.5.1.25): H4K34_RS06175 (WP_210759951.1, 296 aa)
  a uridine in tRNA + S-adenosyl-L-methionine = a 3-[(3S)-3-amino-3-carboxypropyl]uridine in tRNA + S-methyl-5'-thioadenosine + H(+)
- TrmN6, tRNA1(Val) A37 N6-methylase TrmN6 (COG4123; EC 2.1.1.223): H4K34_RS13560 (WP_210757929.1, 241 aa)
  adenosine(37) in tRNA1(Val) + S-adenosyl-L-methionine = N(6)-methyladenosine(37) in tRNA1(Val) + S-adenosyl-L-homocysteine + H(+)
- TrmR, tRNA 5-hydroxyU34 O-methylase TrmR/YrrM (COG4122; EC 2.1.1.-): H4K34_RS03875 (WP_210759518.1, 213 aa)
- Trm14, tRNA-G6 N2-methylase Trm14 (COG0116; EC 2.1.1.256): H4K34_RS02035 (WP_210759174.1, 386 aa)
  guanosine(6) in tRNA + S-adenosyl-L-methionine = N(2)-methylguanosine(6) in tRNA + S-adenosyl-L-homocysteine + H(+)
- TruA, tRNA-U38,U39,U40 pseudouridine synthase TruA (COG0101; EC 5.4.99.12): H4K34_RS15585 (WP_210758314.1, 250 aa)
  uridine(38/39/40) in tRNA = pseudouridine(38/39/40) in tRNA
- TruB, tRNA-U55 pseudouridine synthase TruB (COG0130; EC 5.4.99.25): H4K34_RS10615 (WP_210757399.1, 233 aa)
  uridine(55) in tRNA = pseudouridine(55) in tRNA
Not found in this genome: Bud32 (COG3642), Pcc1 (COG2892), Trm11 (COG1041), QueC (COG0603), QueFC (COG0780), CCA1 (COG1746), Cgi121 (COG1617), Gcd14 (COG2519), Pus10 (COG1258), SEN2 (COG1676), SelU (COG2603), Tan1 (COG1818), Thg1 (COG4021), TiaS (COG1571), TmcA (COG1444), TmcAL (COG1323), Trl1 (COG5324), Trm5 (COG2520), Trm7 (COG0293), TrmFO (COG1206), TrmJ (COG0565), TrmK (COG2384), TrmL (COG0219), TrmO (COG1720), TrmY (COG1901), Trm1 (COG1867), Trm10 (COG2419), TruD (COG0585), Tyw1 (COG0731), Tyw3 (COG1590),  (COG2117)

Pathway or system: tRNA modification.
